Organism: Lactobacillus johnsonii N6.2. Proteins placed by automatic annotation (unreviewed entries).

Member: D-alanine--D-alanine ligase (EC 6.3.2.4). Genes: ddl (T285_00615, A0A7D9N4B6)
  2 D-alanine + ATP = D-alanyl-D-alanine + ADP + phosphate + H(+) [RHEA:11224]
Member: UDP-N-acetylmuramate dehydrogenase (EC 1.3.1.98). Genes: murB (T285_06330, A0A7D9N7E4)
  UDP-N-acetyl-alpha-D-muramate + NADP(+) = UDP-N-acetyl-3-O-(1-carboxyvinyl)-alpha-D-glucosamine + NADPH + H(+) [RHEA:12248]
Member: glutamate racemase (EC 5.1.1.3). Genes: murI (T285_02385, A0A7D9N5B5)
  L-glutamate = D-glutamate [RHEA:12813]
Member: UDP-N-acetylmuramoyl-L-alanine--D-glutamate ligase (EC 6.3.2.9). Genes: murD (T285_05890, A0A7D9N721)
  UDP-N-acetyl-alpha-D-muramoyl-L-alanine + D-glutamate + ATP = UDP-N-acetyl-alpha-D-muramoyl-L-alanyl-D-glutamate + ADP + phosphate + H(+) [RHEA:16429]
Member: UDP-N-acetylglucosamine 1-carboxyvinyltransferase (EC 2.5.1.7). Genes: murA (T285_01240, A0A7D9N4N0)
  phosphoenolpyruvate + UDP-N-acetyl-alpha-D-glucosamine = UDP-N-acetyl-3-O-(1-carboxyvinyl)-alpha-D-glucosamine + phosphate [RHEA:18681]
Member: phospho-N-acetylmuramoyl-pentapeptide-transferase (EC 2.7.8.13). Genes: mraY (T285_05895, A0A7D9N789)
  UDP-N-acetyl-alpha-D-muramoyl-L-alanyl-gamma-D-glutamyl-L-lysyl-D-alanyl-D-alanine + di-trans,octa-cis-undecaprenyl phosphate = Mur2Ac(oyl-L-Ala-gamma-D-Glu-L-Lys-D-Ala-D-Ala)-di-trans,octa-cis-undecaprenyl diphosphate + UMP [RHEA:21920]
Member: undecaprenyldiphospho-muramoylpentapeptide beta-N-acetylglucosaminyltransferase (EC 2.4.1.227). Genes: murG (T285_05885, A0A7D9N6X9)
  Mur2Ac(oyl-L-Ala-gamma-D-Glu-L-Lys-D-Ala-D-Ala)-di-trans,octa-cis-undecaprenyl diphosphate + UDP-N-acetyl-alpha-D-glucosamine = beta-D-GlcNAc-(1->4)-Mur2Ac(oyl-L-Ala-gamma-D-Glu-L-Lys-D-Ala-D-Ala)-di-trans,octa-cis-undecaprenyl diphosphate + UDP + H(+) [RHEA:23192]
Member: UDP-N-acetylmuramate--L-alanine ligase (EC 6.3.2.8). Genes: murC (T285_07105, A0A7D9N7T0)
  UDP-N-acetyl-alpha-D-muramate + L-alanine + ATP = UDP-N-acetyl-alpha-D-muramoyl-L-alanine + ADP + phosphate + H(+) [RHEA:23372]
Member: UDP-N-acetylmuramoyl-tripeptide--D-alanyl-D-alanine ligase (EC 6.3.2.10). Genes: murF (T285_01425, A0A7D9N4T1)
  D-alanyl-D-alanine + UDP-N-acetyl-alpha-D-muramoyl-L-alanyl-gamma-D-glutamyl-meso-2,6-diaminopimelate + ATP = UDP-N-acetyl-alpha-D-muramoyl-L-alanyl-gamma-D-glutamyl-meso-2,6-diaminopimeloyl-D-alanyl-D-alanine + ADP + phosphate + H(+) [RHEA:28374]
  UDP-N-acetyl-alpha-D-muramoyl-L-alanyl-gamma-D-glutamyl-L-lysine + D-alanyl-D-alanine + ATP = UDP-N-acetyl-alpha-D-muramoyl-L-alanyl-gamma-D-glutamyl-L-lysyl-D-alanyl-D-alanine + ADP + phosphate + H(+) [RHEA:16085]
Member: lipid II isoglutaminyl synthase (glutamine-hydrolyzing) (EC 6.3.5.13); glutaminase (EC 3.5.1.2). Genes: gatD (T285_08630, A0A7D9N8I2)
  beta-D-GlcNAc-(1->4)-Mur2Ac(oyl-L-Ala-gamma-D-Glu-L-Lys-D-Ala-D-Ala)-di-trans,octa-cis-undecaprenyl diphosphate + L-glutamine + ATP + H2O = beta-D-GlcNAc-(1->4)-Mur2Ac(oyl-L-Ala-D-isoglutaminyl-L-Lys-D-Ala-D-Ala)-di-trans,octa-cis-undecaprenyl diphosphate + L-glutamate + ADP + phosphate + H(+) [RHEA:57928]
  L-glutamine + H2O = L-glutamate + NH4(+) [RHEA:15889]
Member: lipid II isoglutaminyl synthase (glutamine-hydrolyzing) (EC 6.3.5.13). Genes: murT (T285_06115, A0A7D9N7A4)
  beta-D-GlcNAc-(1->4)-Mur2Ac(oyl-L-Ala-gamma-D-Glu-L-Lys-D-Ala-D-Ala)-di-trans,octa-cis-undecaprenyl diphosphate + L-glutamine + ATP + H2O = beta-D-GlcNAc-(1->4)-Mur2Ac(oyl-L-Ala-D-isoglutaminyl-L-Lys-D-Ala-D-Ala)-di-trans,octa-cis-undecaprenyl diphosphate + L-glutamate + ADP + phosphate + H(+) [RHEA:57928]
  beta-D-GlcNAc-(1->4)-Mur2Ac(oyl-L-Ala-gamma-D-Glu-L-Lys-D-Ala-D-Ala)-di-trans,octa-cis-undecaprenyl diphosphate + ATP = beta-D-GlcNAc-(1->4)-Mur2Ac(oyl-L-Ala-gamma-D-O-P-Glu-L-Lys-D-Ala-D-Ala)-di-trans,octa-cis-undecaprenyl diphosphate + ADP [RHEA:59488]
  beta-D-GlcNAc-(1->4)-Mur2Ac(oyl-L-Ala-gamma-D-O-P-Glu-L-Lys-D-Ala-D-Ala)-di-trans,octa-cis-undecaprenyl diphosphate + NH4(+) = beta-D-GlcNAc-(1->4)-Mur2Ac(oyl-L-Ala-D-isoglutaminyl-L-Lys-D-Ala-D-Ala)-di-trans,octa-cis-undecaprenyl diphosphate + phosphate + H(+) [RHEA:57932]
Other members. Genes: T285_08130 (A0A7D9N7T5), T285_08195 (A0A7D9N828), murE (T285_08355, A0A7D9N8F6)

Pathway: peptidoglycan biosynthesis (cell wall biogenesis) in Lactobacillus johnsonii N6.2.
